Organism: Glycine max
Source: MapMan bin assignment (PLAZA 5.0)

Component SRP19 (2):
- LOC100500027 (uncharacterized LOC100500027)
- LOC100801614 (signal recognition particle 19 kDa protein-like)

Component SRP72 (2):
LOC100810125, LOC100791472

Component SRP9 (4):
LOC100500606, LOC100776490, LOC100788603, LOC100811012

Component SRP14 (3):
LOC100526909, LOC100500453, Glyma.10G156400

Component SRP54 (4):
LOC100789217, LOC100792778, LOC100811698, LOC100815799

Component SRP68 (2):
- LOC100777159 (signal recognition particle subunit SRP68)
- LOC100816486 (signal recognition particle subunit SRP68)

MapMan bin: Protein translocation > endoplasmic reticulum > co-translational insertion system > SRP (signal recognition particle) complex
Identifier: 23.3.1.1
Parent bin: Protein translocation > endoplasmic reticulum > co-translational insertion system
Child terms with annotated genes: Protein translocation > endoplasmic reticulum > co-translational insertion system > SRP (signal recognition particle) complex > component SRP19 (2); Protein translocation > endoplasmic reticulum > co-translational insertion system > SRP (signal recognition particle) complex > component SRP72 (2); Protein translocation > endoplasmic reticulum > co-translational insertion system > SRP (signal recognition particle) complex > component SRP9 (4); Protein translocation > endoplasmic reticulum > co-translational insertion system > SRP (signal recognition particle) complex > component SRP14 (3); Protein translocation > endoplasmic reticulum > co-translational insertion system > SRP (signal recognition particle) complex > component SRP54 (4); Protein translocation > endoplasmic reticulum > co-translational insertion system > SRP (signal recognition particle) complex > component SRP68 (2)
